Organism: Prunus persica
Source: PpersicaCyc enzyme list, placed on PMN pathways by enzyme name (computationally predicted pathway/genome database)

Steps:
1. quercetin + 3'-phosphoadenylyl-sulfate => H+ + adenosine 3',5'-bisphosphate + quercetin 3-sulfate (EC 2.8.2.25)
   enzyme: quercetin 3-sulfotransferase, encoded by Prupe.5G209000, Prupe.2G072600
2. quercetin 3-sulfate + 3'-phosphoadenylyl-sulfate => adenosine 3',5'-bisphosphate + H+ + quercetin-3,3'-bissulfate (EC 2.8.2.26)
   no enzyme is linked to this step in the database
3. quercetin-3,3'-bissulfate + 3'-phosphoadenylyl-sulfate => adenosine 3',5'-bisphosphate + quercetin 3,3',7-trissulfate (EC 2.8.2.28)
   no enzyme is linked to this step in the database
4. quercetin 3,3',7-trissulfate + 3'-phosphoadenylyl-sulfate => adenosine 3',5'-bisphosphate + H+ + quercetin 3, 3', 4', 7-tetrasulfate
   no enzyme is linked to this step in the database
5. quercetin 3-sulfate + 3'-phosphoadenylyl-sulfate => adenosine 3',5'-bisphosphate + H+ + quercetin-3,4'-bissulfate (EC 2.8.2.27)
   enzyme: quercetin 3-sulfate 4'-sulfotransferase, encoded by Prupe.5G209500
   follows step 1
6. quercetin-3,4'-bissulfate + 3'-phosphoadenylyl-sulfate => adenosine 3',5'-bisphosphate + quercetin 3, 4', 7-trisulfate
   no enzyme is linked to this step in the database
7. quercetin 3, 4', 7-trisulfate + 3'-phosphoadenylyl-sulfate => adenosine 3',5'-bisphosphate + H+ + quercetin 3, 3', 4', 7-tetrasulfate
   no enzyme is linked to this step in the database
8. S-adenosyl-L-methionine + quercetin => H+ + isorhamnetin + S-adenosyl-L-homocysteine (EC 2.1.1.42)
   enzyme: quercetin 3'-O-methyltransferase, encoded by Prupe.7G214400, Prupe.7G214300
9. isorhamnetin + 3'-phosphoadenylyl-sulfate => adenosine 3',5'-bisphosphate + H+ + isorhamnetin 3-sulfate
   no enzyme is linked to this step in the database
10. isorhamnetin 3-sulfate + 3'-phosphoadenylyl-sulfate => H+ + adenosine 3',5'-bisphosphate + isorhamnetin 3, 4'-bisulfate
   no enzyme is linked to this step in the database

Genes (5): Prupe.5G209000, Prupe.2G072600, Prupe.5G209500, Prupe.7G214400, Prupe.7G214300

The pathway described above is: quercetin sulfate biosynthesis

Identifier: PWY-6199
Synonyms: quercetin sulphate biosynthesis
Pathway class: Flavonol Biosynthesis
Linked pathways: quercetin -> flavonol biosynthesis -> quercetin glycoside biosynthesis (Arabidopsis) -> methylquercetin biosynthesis
Evidence in the reference record: experimental
References: PMID 17095238, 1309801, 1741382, 16666908

Summary (from the reference record of this pathway):
Flavonoids are a class of plant secondary metabolites widely distributed in the plant kingdom. Over 10,000 flavonoids have been described in the literature [PMID 17587669]. They display important functions as attractants for pollinators, protective agents against UV light and various pathogens, antibiotics, and signal molecules involved in symbiosis with Rhizobia. Apart from their biological functions, they are also known for their antioxidant and anticancer and other bioactivities in humans. Flavonoids are usually found as water-soluble glycosides. However, the occurrence of methoxylated, acylated or sulfated derivatives of flavonoids have also been reported in plants. The presence of over 80 different flavonoids sulfates has been reported from various plant species. Enzymatic sulfonation of flavonoids is catalyzed by a family of sulfotransferases (STs) that transfer the sulfonate group of 3'-phosphoadenylyl-sulfate to the hydroxyl group of a flavonoid to produce a sulfate flavonoid ester.
